AGORA2 Lachnospiraceae nov ERR1203950, a genome-scale metabolic model of Lachnospiraceae nov ERR1203950: subsystems with one or two reactions
Reactions are grouped by the subsystem they have in other AGORA2 strains.

1. Acetyl Coenzyme A Acp Transacylase, EC 2.3.1.38
   acyl carrier protein + Acetyl-CoA <-> Acetyl-ACP + Coenzyme A  (cytoplasm)
   Genes: ERR1203950.contigs.RAST.CDS.1156 and ERR1203950.contigs.RAST.CDS.1729
2. Malonyl Coenzyme A-Acp Transacylase, EC 2.3.1.85
   acyl carrier protein + Malonyl-CoA <-> Coenzyme A + Malonyl-[acyl-carrier protein]  (cytoplasm)
   Genes: ERR1203950.contigs.RAST.CDS.1158
Subsystem: Fatty acid oxidation

1. Alanyl Aminopeptidase (Cys-Gly), EC 3.4.11.1, 3.4.11.2, 3.4.11.23, 3.4.13.-, 3.4.13.18
   L-cysteinylglycine + Water -> L-cysteine + Glycine  (cytoplasm)
   Genes: ERR1203950.contigs.RAST.CDS.1661 or ERR1203950.contigs.RAST.CDS.172 or ERR1203950.contigs.RAST.CDS.582 or ERR1203950.contigs.RAST.CDS.1611 or ERR1203950.contigs.RAST.CDS.2376 or ERR1203950.contigs.RAST.CDS.1205
2. Gamma-glutamyltransferase, EC 2.3.2.2
   L-cysteinylglycine + L-glutamate -> Reduced glutathione + Water  (cytoplasm)
Subsystem: Glutathione metabolism

1. biotin-carboxyl-carrier-protein:carbon-dioxide ligase (ADP-forming)
   Holocarboxylase (biotin covalent bound to Lys residue of apoC) + ATP + Bicarbonate -> ADP + Carboxybiotin-carboxyl-carrier protein + proton + hydrogenphosphate  (cytoplasm)
   Genes: ERR1203950.contigs.RAST.CDS.1155 and ERR1203950.contigs.RAST.CDS.1153 and unknown gene and ERR1203950.contigs.RAST.CDS.1175
2. Biotin synthase, EC 2.8.1.6
   S-Adenosyl-L-methionine + Dethiobiotin + Sulfur -> Biotin + 5-Deoxyadenosine + proton + L-methionine  (cytoplasm)
   Genes: ERR1203950.contigs.RAST.CDS.2807
Subsystem: Biotin metabolism

1. 4-carboxymuconolactone decarboxylase, EC 4.1.1.44
   2-Carboxy-2,5-dihydro-5-oxofuran-2-acetate + proton -> 5-Oxo-4,5-dihydrofuran-2-acetate + Carbon dioxide  (cytoplasm)
   Genes: ERR1203950.contigs.RAST.CDS.460
Subsystem: Benzoate degradation

1. Coenzyme B:coenzyme M:methanophenazine oxidoreductase, EC 1.8.98.1
   CoM-S-S-CoB + Dihydromethanophenazine <-> Coenzyme B + Coenzyme M + Methanophenazine  (cytoplasm)
   Genes: ERR1203950.contigs.RAST.CDS.2068 or ERR1203950.contigs.RAST.CDS.2069 or ERR1203950.contigs.RAST.CDS.2070
Subsystem: Methane metabolism

1. Glucose-1-Phosphate Thymidylyltransferase, EC 2.7.7.24
   dTTP + D-Glucose 1-phosphate + proton -> dTDP-glucose(2-) + Diphosphate  (cytoplasm)
   Genes: ERR1203950.contigs.RAST.CDS.2336
2. DTDPglucose 4, 6-Dehydratase, EC 4.2.1.46
   dTDP-glucose(2-) -> dTDP-4-dehydro-6-deoxy-alpha-D-glucose(2-) + Water  (cytoplasm)
   Genes: ERR1203950.contigs.RAST.CDS.2337
Subsystem: Nucleotide sugar metabolism

1. Glucosyltransferase IV, reversible, EC 2.4.1.-
   hydrogenphosphate + Sucrose <-> D-Fructose + D-Glucose 1-phosphate  (cytoplasm)
   Genes: ERR1203950.contigs.RAST.CDS.1781 or ERR1203950.contigs.RAST.CDS.1471
2. dTDP-4-dehydrorhamnose reductase, reversible, EC 1.1.1.133
   dTDP-4-dehydro-6-deoxy-L-mannose(2-) + proton + Nicotinamide adenine dinucleotide phosphate - reduced <-> dTDP-L-rhamnose + Nicotinamide adenine dinucleotide phosphate  (cytoplasm)
   Genes: ERR1203950.contigs.RAST.CDS.941 or ERR1203950.contigs.RAST.CDS.2338
Subsystem: Lipopolysaccharide biosynthesis

1. glutamyl-tRNA reductase, EC 1.2.1.70
   L-Glutamyl-tRNA(Glu) + proton + Nicotinamide adenine dinucleotide phosphate - reduced -> L-Glutamate 1-semialdehyde + Nicotinamide adenine dinucleotide phosphate + tRNA (Glu)  (cytoplasm)
   Genes: ERR1203950.contigs.RAST.CDS.1699
2. Glutamyl-tRNA synthetase, EC 6.1.1.17
   ATP + L-glutamate + tRNA (Glu) -> AMP + L-Glutamyl-tRNA(Glu) + Diphosphate  (cytoplasm)
   Genes: ERR1203950.contigs.RAST.CDS.2670
Subsystem: tRNA Charging

1. GTP Cyclohydrolase I, EC 3.5.4.16
   GTP + Water -> 7,8-dihydroneopterin 3-triphosphate(4-) + Formate + proton  (cytoplasm)
   Genes: ERR1203950.contigs.RAST.CDS.812
Subsystem: Tetrahydrobiopterin metabolism

1. Carboxylic Acid Dissociation, EC 4.2.1.1
   Carbon dioxide + Water <-> proton + Bicarbonate  (cytoplasm)
   Genes: ERR1203950.contigs.RAST.CDS.1815
Subsystem: Miscellaneous

1. isochorismatase, EC 3.3.2.1
   Water + Isochorismate -> 2,3-Dihydro-2,3-dihydroxybenzoate + Pyruvate  (cytoplasm)
   Genes: ERR1203950.contigs.RAST.CDS.2196
Subsystem: Biosynthesis of siderophore group nonribosomal peptides

1. inositol 2 dehydrogenase, EC 1.1.1.18
   myo-inositol + Nicotinamide adenine dinucleotide -> 2-Inosose + proton + Nicotinamide adenine dinucleotide - reduced  (cytoplasm)
   Genes: ERR1203950.contigs.RAST.CDS.995 or ERR1203950.contigs.RAST.CDS.2611
Subsystem: Inositol phosphate metabolism

1. Isopentenyl-Diphosphate D-Isomerase, EC 5.3.3.2
   Isopentenyl diphosphate <-> Dimethylallyl diphosphate  (cytoplasm)
   Genes: ERR1203950.contigs.RAST.CDS.3176
Subsystem: Squalene and cholesterol synthesis

1. Inorganic Diphosphatase, EC 3.6.1.1
   Water + Diphosphate -> proton + 2 hydrogenphosphate  (cytoplasm)
   Genes: ERR1203950.contigs.RAST.CDS.1084 or ERR1203950.contigs.RAST.CDS.3297
Subsystem: Oxidative phosphorylation

1. Selenophosphate Synthase, EC 2.7.9.3
   ATP + Water + Selenide -> AMP + hydrogenphosphate + Selenophosphate  (cytoplasm)
   Genes: ERR1203950.contigs.RAST.CDS.521
Subsystem: Selenoamino acid metabolism

1. hydrogen peroxide reductase (thioredoxin), EC 1.11.1.7
   Hydrogen peroxide + Reduced thioredoxin -> 2 Water + Oxidized thioredoxin  (cytoplasm)
   Genes: ERR1203950.contigs.RAST.CDS.1825 or ERR1203950.contigs.RAST.CDS.1648
Subsystem: ROS detoxification

1. Thioredoxin reductase (EC 1.8.1.9)
   proton + Nicotinamide adenine dinucleotide phosphate - reduced + Oxidized thioredoxin <-> Nicotinamide adenine dinucleotide phosphate + Reduced thioredoxin  (cytoplasm)
   Genes: ERR1203950.contigs.RAST.CDS.1539 or ERR1203950.contigs.RAST.CDS.1829 or ERR1203950.contigs.RAST.CDS.160
Subsystem: Sulfur metabolism